A KEGG organism pathway
Organism: Helicobacter suis (Prokaryotes > Bacteria > Campylobacterota > Helicobacter)
The steps and any description are KEGG's general ones. This genome's genes are matched to them by orthology.

## Reaction sequence 1 (genes listed for only part of it)
1) Glycine + NAD+ => ADP-5-ethyl-4-methylthiazole-2-carboxylate. Reaction R12026. No gene is listed for this step.
2) ADP-5-ethyl-4-methylthiazole-2-carboxylate => 2-(2-Carboxy-4-methylthiazol-5-yl)ethyl phosphate. Reaction R10711. No gene is listed for this step.
3) New starting compound: Aminoimidazole ribotide => 4-Amino-2-methyl-5-(phosphooxymethyl)pyrimidine. Aminoimidazole ribotide + S-Adenosyl-L-methionine <=> 4-Amino-2-methyl-5-(phosphooxymethyl)pyrimidine + 5'-Deoxyadenosine + L-Methionine + Formate + CO (R03472, EC 4.1.99.17). Catalysed by phosphomethylpyrimidine synthase: thiC (NHP194022_15360).
4) 4-Amino-2-methyl-5-(phosphooxymethyl)pyrimidine => 4-Amino-5-hydroxymethyl-2-methylpyrimidine diphosphate. Reaction R04509. No gene is listed for this step.
5) 4-Amino-5-hydroxymethyl-2-methylpyrimidine diphosphate + 2-(2-Carboxy-4-methylthiazol-5-yl)ethyl phosphate => Thiamin monophosphate. 4-Amino-5-hydroxymethyl-2-methylpyrimidine diphosphate + 2-(2-Carboxy-4-methylthiazol-5-yl)ethyl phosphate <=> Thiamin monophosphate + Diphosphate + CO2 (R10712, EC 2.5.1.3). Catalysed by thiamine-phosphate pyrophosphorylase: NHP194022_06350, thiE (NHP194022_10370).
6) Thiamin monophosphate => Thiamin diphosphate. ATP + Thiamin monophosphate <=> ADP + Thiamin diphosphate (R00617, EC 2.7.4.16). Catalysed by thiamine-monophosphate kinase: thiL (NHP194022_02760).

## Further reactions
1-Deoxy-D-xylulose 5-phosphate + Iminoglycine + Thiocarboxy-[sulfur-carrier protein] => 2-[(2R,5Z)-2-Carboxy-4-methylthiazol-5(2H)-ylidene]ethyl phosphate. 1-Deoxy-D-xylulose 5-phosphate + Iminoglycine + Thiocarboxy-[sulfur-carrier protein] <=> 2-[(2R,5Z)-2-Carboxy-4-methylthiazol-5(2H)-ylidene]ethyl phosphate + Sulfur-carrier protein + 2 H2O (R10247, EC 2.8.1.10). Catalysed by thiazole synthase: thiG (NHP194022_03280).
4-Amino-5-hydroxymethyl-2-methylpyrimidine diphosphate + 4-Methyl-5-(2-phosphooxyethyl)thiazole => Thiamin monophosphate. 4-Amino-5-hydroxymethyl-2-methylpyrimidine diphosphate + 4-Methyl-5-(2-phosphooxyethyl)thiazole <=> Diphosphate + Thiamin monophosphate (R03223, EC 2.5.1.3). Catalysed by thiamine-phosphate pyrophosphorylase: NHP194022_06350, thiE.
Thiamin diphosphate => Thiamin triphosphate. Thiamin diphosphate + ADP <=> Thiamin triphosphate + AMP (R11319, EC 2.7.4.3). Catalysed by adenylate kinase: adk (NHP194022_09310).
D-Glyceraldehyde 3-phosphate + Pyruvate => 1-Deoxy-D-xylulose 5-phosphate. Pyruvate + D-Glyceraldehyde 3-phosphate <=> 1-Deoxy-D-xylulose 5-phosphate + CO2 (R05636, EC 2.2.1.7). Catalysed by 1-deoxy-D-xylulose-5-phosphate synthase: dxs (NHP194022_02170).
[Enzyme]-cysteine + L-Cysteine => [Enzyme]-S-sulfanylcysteine. [Enzyme]-cysteine + L-Cysteine <=> [Enzyme]-S-sulfanylcysteine + L-Alanine (R07460, EC 2.8.1.7). Catalysed by cysteine desulfurase: iscS (NHP194022_17110).

The pathway described above: Thiamine metabolism - Helicobacter suis
KEGG pathway hsh00730
Class: Metabolism > Metabolism of cofactors and vitamins
